Chorismate biosynthesis in Bordetella pertussis Tohama I

Class: Metabolic intermediate biosynthesis. Proteins placed by automatic annotation (unreviewed entries).

Sub-pathway: chorismate from D-erythrose 4-phosphate and phosphoenolpyruvate
Step 1 of 7: 3-deoxy-7-phosphoheptulonate synthase (EC 2.5.1.54). Genes: aroG (BP2908, Q7VV05)
  D-erythrose 4-phosphate + phosphoenolpyruvate + H2O = 7-phospho-2-dehydro-3-deoxy-D-arabino-heptonate + phosphate [RHEA:14717]
